One subsystem of Path2Models BMID000000141392, a genome-scale metabolic model of Trichoplax adhaerens: 12 reactions and 4 genes.
The model assigns no subsystems; reactions are grouped by the KEGG pathway of their KEGG reaction, so a group may be only a fragment of its pathway. Arrows are two-way because the pipeline did not curate directions.

1. 3alpha,7alpha,12alpha,24-tetrahydroxy-5beta-cholestanoyl-CoA:NAD+ oxidoreductase, EC 1.1.1.35
   H(+) + NADH(2-) + 3alpha,7alpha,12alpha-trihydroxy-24-oxo-5beta-cholestan-26-oyl-CoA(4-) <=> (24R,25R)-3alpha,7alpha,12alpha,24-tetrahydroxy-5beta-cholestan-26-oyl-CoA + NAD(+)  (intracellular)
   Genes: TRIADDRAFT_19721

2. (24R,25R)-3alpha,7alpha,12alpha,24-tetrahydroxy-5beta-cholestanoyl-CoA hydro-lyase, EC 4.2.1.107
   H2O + (24E)-3alpha,7alpha,12alpha-trihydroxy-5beta-cholest-24-en-26-oyl-CoA <=> (24R,25R)-3alpha,7alpha,12alpha,24-tetrahydroxy-5beta-cholestan-26-oyl-CoA  (intracellular)
   Genes: TRIADDRAFT_19721

3. 3alpha,7alpha,24-trihydroxy-5beta-cholestanoyl-CoA:NAD+ oxidoreductase, EC 1.1.1.35
   H(+) + NADH(2-) + 3α,7α-dihydroxy-24-oxo-5β-cholestanoyl CoA <=> (24R,25R)-3α,7α,24-trihydroxy-5β-cholestanoyl CoA + NAD(+)  (intracellular)
   Genes: TRIADDRAFT_19721

4. 3alpha,7alpha,24-trihydroxy-5beta-cholestanoyl-CoA hydro-lyase [3alpha,7alpha-dihydroxy-5beta-cholest-24-enoyl-CoA-forming], EC 4.2.1.107
   H2O + (24E)-3α,7α-dihydroxy-5β-cholest-24-enoyl-CoA <=> (24R,25R)-3α,7α,24-trihydroxy-5β-cholestanoyl CoA  (intracellular)
   Genes: TRIADDRAFT_19721

5. 3alpha,7alpha-dihydroxy-5beta-cholestanoyl-CoA 25-epimerase, EC 5.1.99.4
   (25R)-3alpha,7alpha-dihydroxy-5beta-cholestan-26-oyl-CoA(4-) <=> (25S)-3α,7α-dihydroxy-5β-cholestanoyl-CoA  (intracellular)
   Genes: TRIADDRAFT_54761

6. 3alpha,7alpha,12alpha-trihydroxy-5beta-cholestan-26-oyl-CoA 25-epimerase, EC 5.1.99.4
   (25R)-3alpha,7alpha,12alpha-trihydroxy-5beta-cholestan-26-oyl-CoA(4-) <=> (25S)-3α,7α,12α-trihydroxy-5β-cholestanoyl-CoA  (intracellular)
   Genes: TRIADDRAFT_54761

7. 3alpha,7alpha,12alpha-trihydroxy-5beta-cholanoyl-CoA:propanoyl-CoA C-acyltransferase, EC 2.3.1.154, 2.3.1.16, 2.3.1.176
   CoA + 3alpha,7alpha,12alpha-trihydroxy-24-oxo-5beta-cholestan-26-oyl-CoA(4-) <=> choloyl-CoA + propionyl-CoA(4-)  (intracellular)
   Genes: TRIADDRAFT_59384

8. Cholate:CoA ligase (AMP-forming), EC 6.2.1.7
   diphosphate(3-) + AMP + choloyl-CoA <=> CoA + ATP + cholate  (intracellular)
   Genes: TRIADDRAFT_50197

9. choloyl-CoA hydrolase, EC 3.1.2.27
   H2O + choloyl-CoA <=> H(+) + CoA + cholate  (intracellular)
   Genes: TRIADDRAFT_50197

10. Propanoyl-CoA:acetyl-CoA C-acyltransferase, EC 2.3.1.154, 2.3.1.176
   CoA + 3α,7α-dihydroxy-24-oxo-5β-cholestanoyl CoA <=> chenodeoxycholoyl-CoA + propionyl-CoA(4-)  (intracellular)
   Genes: TRIADDRAFT_59384

11. chenodeoxycholoyl-CoA hydrolase, EC 3.1.2.27
   H2O + chenodeoxycholoyl-CoA <=> H(+) + chenodeoxycholate + CoA  (intracellular)
   Genes: TRIADDRAFT_50197

12. chenodeoxycholate:CoA ligase (AMP-forming), EC 6.2.1.7
   diphosphate(3-) + AMP + chenodeoxycholoyl-CoA <=> chenodeoxycholate + CoA + ATP  (intracellular)
   Genes: TRIADDRAFT_50197

Subsystem: Primary bile acid biosynthesis